Sphingolipid metabolism in Dicaeum eximium

Class: Lipid metabolism. Proteins placed by automatic annotation (unreviewed entries).

Member: sphingomyelin phosphodiesterase (EC 3.1.4.12). Genes: Smpd3 (DICEXI_R03627, A0A7K9K5V8)
  a sphingomyelin + H2O = phosphocholine + an N-acylsphing-4-enine + H(+) [RHEA:19253]
  an N-(acyl)-sphingosylphosphocholine + H2O = an N-acyl-sphingoid base + phosphocholine + H(+) [RHEA:45300]
  1-O-octadecyl-sn-glycero-3-phosphocholine + H2O = 1-O-octadecyl-sn-glycerol + phosphocholine + H(+) [RHEA:39923]
  a sphingosylphosphocholine + H2O = a sphingoid base + phosphocholine + H(+) [RHEA:45296]
  1-hexadecanoyl-sn-glycero-3-phosphocholine + H2O = 1-hexadecanoyl-sn-glycerol + phosphocholine + H(+) [RHEA:41119]
  N-(hexadecanoyl)-sphing-4-enine-1-phosphocholine + H2O = N-hexadecanoylsphing-4-enine + phosphocholine + H(+) [RHEA:45644]
  N-(15Z-tetracosenoyl)sphing-4-enine-1-phosphocholine + H2O = N-(15Z-tetracosenoyl)-sphing-4-enine + phosphocholine + H(+) [RHEA:45320]
  N-(tetracosanoyl)-sphing-4-enine-1-phosphocholine + H2O = N-tetracosanoyl-sphing-4-enine + phosphocholine + H(+) [RHEA:45324]
Member: ceramidase (EC 3.5.1.23). Genes: Acer1 (DICEXI_R02396, A0A7K9JLX6), Acer3 (DICEXI_R09626, A0A7K9KCW1), Acer2 (DICEXI_R11550, A0A7K9KJV3)
  an N-acylsphing-4-enine + H2O = sphing-4-enine + a fatty acid [RHEA:20856]
  N-(9Z-octadecenoyl)-sphing-4-enine + H2O = sphing-4-enine + (9Z)-octadecenoate [RHEA:41299]
  an N-acylsphinganine + H2O = sphinganine + a fatty acid [RHEA:33551]
Member. Genes: Cers5 (DICEXI_R07997, A0A7K9JK39), Cers4 (DICEXI_R03888, A0A7K9JX64), Cers3 (DICEXI_R07728, A0A7K9JZ73), Cers6 (DICEXI_R13431, A0A7K9K679), Cers2 (DICEXI_R13993, A0A7K9KG15)
  sphinganine + octadecanoyl-CoA = N-(octadecanoyl)-sphinganine + CoA + H(+) [RHEA:36547]
Member. Genes: Ugcg (DICEXI_R07384, A0A7K9KHZ8)
  N-(9Z-octadecenoyl)-sphing-4-enine + UDP-alpha-D-xylose = beta-D-xylosyl-(1<->1')-N-(9Z-octadecenoyl)-sphing-4-enine + UDP + H(+) [RHEA:70247]
  UDP-alpha-D-xylose + an N-acylsphing-4-enine = a beta-D-xylosyl-(1<->1')-N-acylsphing-4-enine + UDP + H(+) [RHEA:70243]
Other members. Genes: Sptssb_0 (DICEXI_R06919, A0A7K9K9F3), Sptssb_1 (DICEXI_R06931, A0A7K9KC40), Sptssa (DICEXI_R08935, A0A7K9KKS8)
